# Photosynthesis > photophosphorylation

Organism: Pisum sativum
Source: MapMan bin assignment (PLAZA 5.0)

Photosynthesis > photophosphorylation > photosystem II (108):
Psat0s3080g0080 Psat7g149680 Psat7g051440 Psat7g196400 Psat1g149440 Psat7g264640 Psat6g205080 Psat0s2754g0080 Psat3g012680 Psat5g094200 Psat6g204920 Psat0s7142g0160 Psat3g137040 Psat0s1281g0080 Psat6g190880 Psat5g241400 Psat5g246800 Psat5g081600 Psat5g189160 Psat2g004560 Psat6g204800 Psat2g141680 Psat2g190920 Psat5g207080 Psat5g229000
Psat6g000800 Psat7g088320 Psat4g225320 Psat7g245920 Psat7g262880 Psat7g208480 Psat5g153360 Psat2g073080 Psat5g269080 Psat4g006480 Psat0s3211g0080 Psat4g225520 Psat4g089880 Psat6g193680 Psat3g060160 Psat6g219680 Psat5g208760 Psat7g092000 Psat3g118440 Psat4g041040 Psat5g144480 Psat7g125000 Psat3g171080 Psat6g204960 Psat3g022640
Psat6g181560 Psat2g097040 Psat1g111960 Psat5g039080 Psat7g150000 Psat6g239080 Psat0s1446g0280 Psat6g125120 Psat0s236g0160 Psat6g148880 Psat4g058800 Psat2g015280 Psat7g091880 Psat7g250040 Psat5g242680 Psat7g045200 Psat1g013000 Psat5g087360 Psat2g167360 Psat4g058760 Psat5g093920 Psat2g082560 Psat7g177360 Psat6g169400 Psat6g062520
Psat7g112120 Psat7g125280 Psat4g017200 Psat5g126240 Psat6g057600 Psat1g051920 Psat4g075640 Psat0s410g0160 Psat5g223120 Psat7g064320 Psat3g005000 Psat5g011960 Psat1g074160 Psat7g036720 Psat1g057880 Psat3g008240 Psat5g000600 Psat3g169440 Psat0s6989g0160 Psat0s2363g0200 Psat2g018280 Psat5g075880 Psat3g060600 Psat7g125320 Psat7g059720
Psat0s3069g0040 Psat6g204040 Psat2g151360 Psat4g037320 Psat6g022440 Psat1g002320 Psat2g068960 Psat1g216920

Photosynthesis > photophosphorylation > cytochrome b6/f complex (23):
Psat7g159680 Psat0s4148g0040 Psat0s7142g0160 Psat6g181600 Psat5g206560 Psat5g213320 Psat0s8829g0120 Psat6g097040 Psat5g267960 Psat3g122680 Psat0s2754g0120 Psat2g163800 Psat6g189200 Psat7g001280 Psat4g068600 Psat0s6989g0120 Psat7g185160 Psat2g114680 Psat6g181560 Psat1g113160 Psat1g066840 Psat6g140560 Psat0s617g0120

Photosynthesis > photophosphorylation > Cytb6/f to PS-I electron carriers (2):
Psat7g130920 Psat5g011080

Photosynthesis > photophosphorylation > photosystem I (20):
Psat0s1315g0080, Psat0s2609g0120, Psat1g039560, Psat1g058640, Psat1g097880, Psat1g139560, Psat1g169240, Psat2g001880, Psat3g014240, Psat3g138440, Psat4g164440, Psat4g210680, Psat5g043280, Psat5g063680, Psat5g200040, Psat5g231800, Psat5g298080, Psat6g186640, Psat6g238960, Psat7g186640

Photosynthesis > photophosphorylation > linear electron flow (10):
Psat3g090040, Psat3g093640, Psat4g078880, Psat4g160440, Psat4g210440, Psat6g231040, Psat6g231080, Psat7g063000, Psat7g188000, Psat7g188040

Photosynthesis > photophosphorylation > cyclic electron flow (4):
- Psat2g180880
- Psat4g068320
- Psat6g106280
- Psat6g136800

Photosynthesis > photophosphorylation > chlororespiration (44):
- Psat0s2522g0120
- Psat0s6989g0200
- Psat0s6989g0240
- Psat1g001680
- Psat1g005360
- Psat1g050080
- Psat1g068880
- Psat1g104880
- Psat1g177440
- Psat1g208920
- Psat2g080360
- Psat2g116600
- Psat3g089080
- Psat3g095000
- Psat3g111760
- Psat4g152960
- Psat4g158880
- Psat4g190120
- Psat4g221240
- Psat5g062800
- Psat5g084400
- Psat5g102720
- Psat5g107600
- Psat5g142840
- Psat5g145240
- Psat5g201280
- Psat5g249520
- Psat5g251800
- Psat5g286120
- Psat6g016920
- Psat6g044480
- Psat6g102120
- Psat6g140600
- Psat6g140640
- Psat6g200960
- Psat6g231320
- Psat6g243920
- Psat7g049360
- Psat7g053080
- Psat7g082600
- Psat7g144320
- Psat7g150960
- Psat7g226080
- Psat7g260240

Photosynthesis > photophosphorylation > ATP synthase complex (28):
Psat7g038960 Psat0s5083g0040 Psat7g139960 Psat2g007880 Psat2g044440 Psat7g033720 Psat0s1586g0080 Psat7g165360 Psat0s1586g0120 Psat5g134680 Psat0s2961g0080 Psat6g219400 Psat1g069960 Psat1g003880 Psat0s2754g0200 Psat1g099200 Psat1g003840 Psat0s2754g0040 Psat7g033680 Psat5g134720 Psat0s2288g0080 Psat6g219360 Psat0s2288g0040 Psat5g178400 Psat0s2754g0240
Psat4g066200 Psat0s3650g0160 Psat3g207840

Identifier: 1.1
Parent bin: Photosynthesis
Child terms with annotated genes: Photosynthesis > photophosphorylation > photosystem II (108); Photosynthesis > photophosphorylation > cytochrome b6/f complex (23); Photosynthesis > photophosphorylation > Cytb6/f to PS-I electron carriers (2); Photosynthesis > photophosphorylation > photosystem I (20); Photosynthesis > photophosphorylation > linear electron flow (10); Photosynthesis > photophosphorylation > cyclic electron flow (4); Photosynthesis > photophosphorylation > chlororespiration (44); Photosynthesis > photophosphorylation > ATP synthase complex (28)
